Pyridoxal 5'-phosphate biosynthesis in Planococcus koreensis

Class: Cofactor biosynthesis. Proteins placed by automatic annotation (unreviewed entries).

Member: pyridoxal 5'-phosphate synthase (glutamine hydrolyzing) (EC 4.3.3.6). Genes: pdxS (HNQ44_003467, A0A7W8FVU3)
  aldehydo-D-ribose 5-phosphate + D-glyceraldehyde 3-phosphate + L-glutamine = pyridoxal 5'-phosphate + L-glutamate + phosphate + 3 H2O + H(+) [RHEA:31507]
Member: pyridoxal 5'-phosphate synthase (glutamine hydrolyzing) (EC 4.3.3.6); glutaminase (EC 3.5.1.2). Genes: pdxT (HNQ44_003466, A0A7W8FTW5)
  aldehydo-D-ribose 5-phosphate + D-glyceraldehyde 3-phosphate + L-glutamine = pyridoxal 5'-phosphate + L-glutamate + phosphate + 3 H2O + H(+) [RHEA:31507]
  L-glutamine + H2O = L-glutamate + NH4(+) [RHEA:15889]
